Protoheme degradation in Delphinapterus leucas

Class: Porphyrin-containing compound metabolism. Proteins placed by automatic annotation (unreviewed entries).

Member: biliverdin reductase (EC 1.3.1.24). Genes: BLVRA (A0A2Y9PZN2)
  (4Z,15Z)-bilirubin IXalpha + NAD(+) = biliverdin IXalpha + NADH + H(+) [RHEA:15797]
  (4Z,15Z)-bilirubin IXalpha + NADP(+) = biliverdin IXalpha + NADPH + H(+) [RHEA:15793]
